L-tryptophan biosynthesis in Amycolatopsis japonica

Class: Amino-acid biosynthesis. Proteins placed by automatic annotation (unreviewed entries).

Sub-pathway: L-tryptophan from chorismate
Step 1 of 5: anthranilate synthase (EC 4.1.3.27). Genes: trpE (AJAP_11295, A0A075UQ89)
  chorismate + L-glutamine = anthranilate + pyruvate + L-glutamate + H(+) [RHEA:21732]
Step 2 of 5: anthranilate phosphoribosyltransferase (EC 2.4.2.18). Genes: trpD (AJAP_10830, A0A075URK0)
  N-(5-phospho-beta-D-ribosyl)anthranilate + diphosphate = 5-phospho-alpha-D-ribose 1-diphosphate + anthranilate [RHEA:11768]
Step 4 of 5: indole-3-glycerol-phosphate synthase (EC 4.1.1.48). Genes: trpC (AJAP_11305, A0A075UYB6)
  1-(2-carboxyphenylamino)-1-deoxy-D-ribulose 5-phosphate + H(+) = (1S,2R)-1-C-(indol-3-yl)glycerol 3-phosphate + CO2 + H2O [RHEA:23476]
Step 5 of 5: tryptophan synthase (EC 4.2.1.20). Genes: trpA (AJAP_11315, A0A075UM10), trpB (AJAP_11310, A0A075URX3), trpB2 (AJAP_30845, A0A075V324)
  (1S,2R)-1-C-(indol-3-yl)glycerol 3-phosphate + L-serine = D-glyceraldehyde 3-phosphate + L-tryptophan + H2O [RHEA:10532]
